A KEGG organism pathway
Organism: Mycobacterium simiae (Prokaryotes > Bacteria > Actinomycetota > Mycobacterium)
The steps and any description are KEGG's general ones. This genome's genes are matched to them by orthology.

Genes
  mku (MSIM_34490): non-homologous end joining protein Ku [K10979]
  MSIM_00630: ATP-dependent DNA ligase [K01971; EC 6.5.1.1]
  ligD (MSIM_34550): multifunctional non-homologous end joining protein LigD [K01971; EC 6.5.1.1]

Name of this pathway: Non-homologous end-joining - Mycobacterium simiae
KEGG pathway msim03450
Class: Genetic Information Processing > Replication and repair

Nonhomologous end joining (NHEJ) eliminates DNA double-strand breaks (DSBs) by direct ligation. NHEJ involves binding of the KU heterodimer to double-stranded DNA ends, recruitment of DNA-PKcs (MRX complex in yeast), processing of ends, and recruitment of the DNA ligase IV (LIG4)-XRCC4 complex, which brings about ligation. A recent study shows that bacteria accomplish NHEJ using just two proteins (Ku and DNA ligase), whereas eukaryotes require many factors. NHEJ repairs DSBs at all stages of the cell cycle, bringing about the ligation of two DNA DSBs without the need for sequence homology, and so is error-prone.
